# Thiamine metabolism - Mycolicibacterium gadium
KEGG pathway mgad00730
Organism: Mycolicibacterium gadium (Prokaryotes > Bacteria > Actinomycetota > Mycolicibacterium)
Projected from a reference pathway through KEGG orthologs, so not all of it need apply to this organism.
Class: Metabolism > Metabolism of cofactors and vitamins

[Thiamine biosynthesis, prokaryotes, AIR (+ DXP/glycine) => TMP/TPP (module M00895, partly present)]
1) Sulfur-carrier protein => Adenylyl-[sulfur-carrier protein]. Reaction R07459. No gene is listed for this step.
2) Adenylyl-[sulfur-carrier protein] => Thiocarboxy-[sulfur-carrier protein]. Reaction R07461. No gene is listed for this step.
3) New starting compound: Glycine => Iminoglycine. Glycine + Oxygen <=> Iminoglycine + Hydrogen peroxide (R07463, EC 1.4.3.19). Catalysed by glycine oxidase: thiO (MGAD_48130).
4) 1-Deoxy-D-xylulose 5-phosphate + Iminoglycine + Thiocarboxy-[sulfur-carrier protein] => 2-[(2R,5Z)-2-Carboxy-4-methylthiazol-5(2H)-ylidene]ethyl phosphate. 1-Deoxy-D-xylulose 5-phosphate + Iminoglycine + Thiocarboxy-[sulfur-carrier protein] <=> 2-[(2R,5Z)-2-Carboxy-4-methylthiazol-5(2H)-ylidene]ethyl phosphate + Sulfur-carrier protein + 2 H2O (R10247, EC 2.8.1.10). Catalysed by thiazole synthase: thiG (MGAD_48150).
5) 2-[(2R,5Z)-2-Carboxy-4-methylthiazol-5(2H)-ylidene]ethyl phosphate => 2-(2-Carboxy-4-methylthiazol-5-yl)ethyl phosphate. Reaction R09977. No gene is listed for this step.
6) New starting compound: Aminoimidazole ribotide => 4-Amino-2-methyl-5-(phosphooxymethyl)pyrimidine. Aminoimidazole ribotide + S-Adenosyl-L-methionine <=> 4-Amino-2-methyl-5-(phosphooxymethyl)pyrimidine + 5'-Deoxyadenosine + L-Methionine + Formate + CO (R03472, EC 4.1.99.17). Catalysed by phosphomethylpyrimidine synthase: thiC (MGAD_48280).
7) 4-Amino-2-methyl-5-(phosphooxymethyl)pyrimidine => 4-Amino-5-hydroxymethyl-2-methylpyrimidine diphosphate. ATP + 4-Amino-2-methyl-5-(phosphooxymethyl)pyrimidine <=> ADP + 4-Amino-5-hydroxymethyl-2-methylpyrimidine diphosphate (R04509, EC 2.7.4.7). Catalysed by hydroxymethylpyrimidine/phosphomethylpyrimidine kinase: thiD (MGAD_48270).
8) 4-Amino-5-hydroxymethyl-2-methylpyrimidine diphosphate + 2-(2-Carboxy-4-methylthiazol-5-yl)ethyl phosphate => Thiamin monophosphate. 4-Amino-5-hydroxymethyl-2-methylpyrimidine diphosphate + 2-(2-Carboxy-4-methylthiazol-5-yl)ethyl phosphate <=> Thiamin monophosphate + Diphosphate + CO2 (R10712, EC 2.5.1.3). Catalysed by thiamine-phosphate pyrophosphorylase: thiE (MGAD_48110).
9) Thiamin monophosphate => Thiamin diphosphate. ATP + Thiamin monophosphate <=> ADP + Thiamin diphosphate (R00617, EC 2.7.4.16). Catalysed by thiamine-monophosphate kinase: thiL (MGAD_18120).

[Thiamine salvage pathway, HMP/HET => TMP (module M00899, partly present)]
1) 5-(2-Hydroxyethyl)-4-methylthiazole => 4-Methyl-5-(2-phosphooxyethyl)thiazole. Reaction R04448. No gene is listed for this step.
2) New starting compound: 4-Amino-5-hydroxymethyl-2-methylpyrimidine => 4-Amino-2-methyl-5-(phosphooxymethyl)pyrimidine. ATP + 4-Amino-5-hydroxymethyl-2-methylpyrimidine <=> ADP + 4-Amino-2-methyl-5-(phosphooxymethyl)pyrimidine (R03471, EC 2.7.1.49). Catalysed by hydroxymethylpyrimidine/phosphomethylpyrimidine kinase: thiD.
3) 4-Amino-2-methyl-5-(phosphooxymethyl)pyrimidine => 4-Amino-5-hydroxymethyl-2-methylpyrimidine diphosphate. Reaction R04509 (thiD), as in step 7 of module M00895.
4) 4-Amino-5-hydroxymethyl-2-methylpyrimidine diphosphate + 4-Methyl-5-(2-phosphooxyethyl)thiazole => Thiamin monophosphate. 4-Amino-5-hydroxymethyl-2-methylpyrimidine diphosphate + 4-Methyl-5-(2-phosphooxyethyl)thiazole <=> Diphosphate + Thiamin monophosphate (R03223, EC 2.5.1.3). Catalysed by thiamine-phosphate pyrophosphorylase: thiE.

[Further reactions]
- Thiamin monophosphate => Thiamine. Thiamin monophosphate + H2O <=> Thiamine + Orthophosphate (R02135, EC 3.1.3.100). Catalysed by ribosome biogenesis GTPase / thiamine phosphate phosphatase: MGAD_24870.
- Thiamin diphosphate => Thiamin monophosphate. Thiamin diphosphate + H2O <=> Thiamin monophosphate + Orthophosphate (R00615, EC 3.6.1.-). Catalysed by ribosome biogenesis GTPase / thiamine phosphate phosphatase: MGAD_24870.
- Thiamin diphosphate => Thiamin triphosphate. Thiamin diphosphate + ADP <=> Thiamin triphosphate + AMP (R11319, EC 2.7.4.3). Catalysed by adenylate kinase: adk (MGAD_27550).
- Thiamine => 4-Amino-5-hydroxymethyl-2-methylpyrimidine + 5-(2-Hydroxyethyl)-4-methylthiazole. Thiamine + H2O <=> 4-Amino-5-hydroxymethyl-2-methylpyrimidine + 5-(2-Hydroxyethyl)-4-methylthiazole + H+ (R02133, EC 3.5.99.2). Catalysed by thiaminase (transcriptional activator TenA): MGAD_43370.
- N-Formyl-4-amino-5-aminomethyl-2-methylpyrimidine => 4-Amino-5-aminomethyl-2-methylpyrimidine. N-Formyl-4-amino-5-aminomethyl-2-methylpyrimidine + H2O <=> 4-Amino-5-aminomethyl-2-methylpyrimidine + Formate (R11313, EC 3.5.1.-). Catalysed by formylaminopyrimidine deformylase / aminopyrimidine aminohydrolase: MGAD_43380.
- 4-Amino-5-aminomethyl-2-methylpyrimidine => 4-Amino-5-hydroxymethyl-2-methylpyrimidine. 4-Amino-5-aminomethyl-2-methylpyrimidine + H2O <=> 4-Amino-5-hydroxymethyl-2-methylpyrimidine + Ammonia (R09993, EC 3.5.99.2, 3.5.99.-). Catalysed by thiaminase (transcriptional activator TenA): MGAD_43370; formylaminopyrimidine deformylase / aminopyrimidine aminohydrolase: MGAD_43380.
- D-Glyceraldehyde 3-phosphate + Pyruvate => 1-Deoxy-D-xylulose 5-phosphate. Pyruvate + D-Glyceraldehyde 3-phosphate <=> 1-Deoxy-D-xylulose 5-phosphate + CO2 (R05636, EC 2.2.1.7). Catalysed by 1-deoxy-D-xylulose-5-phosphate synthase: dxs (MGAD_14520).
- [Enzyme]-cysteine + L-Cysteine => [Enzyme]-S-sulfanylcysteine. [Enzyme]-cysteine + L-Cysteine <=> [Enzyme]-S-sulfanylcysteine + L-Alanine (R07460, EC 2.8.1.7). Catalysed by cysteine desulfurase: MGAD_18630.
